Organism: Amedibacterium intestinale 9CBEGH2, genome GCF_010537335.1 (Erysipelotrichia); 14 of 20 orthologous groups of one pathway present.

- PurF, Glutamine phosphoribosylpyrophosphate amidotransferase (COG0034; EC 2.4.2.14): A9CBEGH2_RS00425 (WP_163104114.1, 473 aa)
  5-phospho-beta-D-ribosylamine + L-glutamate + diphosphate = 5-phospho-alpha-D-ribose 1-diphosphate + L-glutamine + H2O
- PurD, Phosphoribosylamine-glycine ligase (COG0151; EC 6.3.4.13): A9CBEGH2_RS09090 (WP_115716392.1, 411 aa)
  5-phospho-beta-D-ribosylamine + glycine + ATP = N(1)-(5-phospho-beta-D-ribosyl)glycinamide + ADP + phosphate + H(+)
- PurN, Folate-dependent phosphoribosylglycinamide formyltransferase (COG0299; EC 2.1.2.2): A9CBEGH2_RS09655 (WP_115716290.1, 196 aa)
  N(1)-(5-phospho-beta-D-ribosyl)glycinamide + (6R)-10-formyltetrahydrofolate = N(2)-formyl-N(1)-(5-phospho-beta-D-ribosyl)glycinamide + (6S)-5,6,7,8-tetrahydrofolate + H(+)
- PurL1, Phosphoribosylformylglycinamidine (FGAM) synthase, synthetase domain (COG0046; EC 6.3.5.3): A9CBEGH2_RS09665 (WP_118362096.1, 1230 aa)
  N(2)-formyl-N(1)-(5-phospho-beta-D-ribosyl)glycinamide + L-glutamine + ATP + H2O = 2-formamido-N(1)-(5-O-phospho-beta-D-ribosyl)acetamidine + L-glutamate + ADP + phosphate + H(+)
- PurL2, Phosphoribosylformylglycinamidine (FGAM) synthase, glutamine amidotransferase domain (COG0047; EC 6.3.5.3): A9CBEGH2_RS09665 (WP_118362096.1, 1230 aa)
  N(2)-formyl-N(1)-(5-phospho-beta-D-ribosyl)glycinamide + L-glutamine + ATP + H2O = 2-formamido-N(1)-(5-O-phospho-beta-D-ribosyl)acetamidine + L-glutamate + ADP + phosphate + H(+)
- PurM, Phosphoribosylaminoimidazole (AIR) synthetase (COG0150; EC 6.3.3.1): A9CBEGH2_RS09660 (WP_115716289.1, 343 aa)
  2-formamido-N(1)-(5-O-phospho-beta-D-ribosyl)acetamidine + ATP = 5-amino-1-(5-phospho-beta-D-ribosyl)imidazole + ADP + phosphate + H(+)
- PurE, Phosphoribosylcarboxyaminoimidazole (NCAIR) mutase (COG0041; EC 5.4.99.18): A9CBEGH2_RS09670 (WP_115716844.1, 166 aa)
  5-carboxyamino-1-(5-phospho-D-ribosyl)imidazole + H(+) = 5-amino-1-(5-phospho-D-ribosyl)imidazole-4-carboxylate
- PurC, Phosphoribosylaminoimidazole-succinocarboxamide (SAICAR) synthase (COG0152; EC 6.3.2.6): A9CBEGH2_RS03400 (WP_163051431.1, 235 aa)
  5-amino-1-(5-phospho-D-ribosyl)imidazole-4-carboxylate + L-aspartate + ATP = (2S)-2-[5-amino-1-(5-phospho-beta-D-ribosyl)imidazole-4-carboxamido]succinate + ADP + phosphate + 2 H(+)
- PurB, Adenylosuccinate lyase (COG0015; EC 4.3.2.2): A9CBEGH2_RS03405 (WP_118360948.1, 476 aa)
  (1) N(6)-(1,2-dicarboxyethyl)-AMP = fumarate + AMP. (2) (2S)-2-[5-amino-1-(5-phospho-beta-D-ribosyl)imidazole-4-carboxamido]succinate = 5-amino-1-(5-phospho-beta-D-ribosyl)imidazole-4-carboxamide + fumarate
- PurH, Phosphoribosylaminoimidazolecarboxamide formyltransferase (AICAR transformylase) (COG0138; EC 2.1.2.3): A9CBEGH2_RS09650 (WP_115716291.1, 510 aa)
  (6R)-10-formyltetrahydrofolate + 5-amino-1-(5-phospho-beta-D-ribosyl)imidazole-4-carboxamide = 5-formamido-1-(5-phospho-D-ribosyl)imidazole-4-carboxamide + (6S)-5,6,7,8-tetrahydrofolate
- PurA, Adenylosuccinate synthase (COG0104; EC 6.3.4.4): A9CBEGH2_RS03420 (WP_115714837.1, 428 aa)
  IMP + L-aspartate + GTP = N(6)-(1,2-dicarboxyethyl)-AMP + GDP + phosphate + 2 H(+)
- GuaB, IMP dehydrogenase/GMP reductase (COG0516; EC 1.1.1.205): A9CBEGH2_RS12175 (WP_115715675.1, 503 aa)
  IMP + NAD(+) + H2O = XMP + NADH + H(+)
- GuaA1, GMP synthase, glutamine amidotransferase domain (COG0518; EC 6.3.5.2): A9CBEGH2_RS07185 (WP_118277736.1, 513 aa)
  XMP + L-glutamine + ATP + H2O = GMP + L-glutamate + AMP + diphosphate + 2 H(+)
- GuaA2, GMP synthase, PP-ATPase domain/subunit (COG0519; EC 6.3.5.2): A9CBEGH2_RS07185 (WP_118277736.1, 513 aa)
  XMP + L-glutamine + ATP + H2O = GMP + L-glutamate + AMP + diphosphate + 2 H(+)
Not found in this genome: PurT (COG0027), PurU (COG0788), PurS (COG1828), PurK (COG0026), PurP (COG1759), PurO (COG3363)

Pathway or system: Purine biosynthesis.
